# Graft-versus-host disease - Ursus maritimus (polar bear)
KEGG pathway umr05332
Organism: Ursus maritimus (polar bear) (Eukaryotes > Animals > Mammals > Carnivora)
Genes are placed on KEGG's reference pathway by orthology. The organism may not use every step.
Class: Human Diseases > Immune disease

Graft-versus-host disease (GVHD) is a lethal complication of allogeneic hematopoietic stem cell transplantation (HSCT) where immunocompetent donor T cells attack the genetically disparate host cells. GVHD pathophysiology can be summerized in a three-step process. Step 1 involves the development of an inflammatory milieu resulting from damage in the host tissues induced by the preparative chemotherapy or radiotherapy regimen. Damaged tissues secrete inflammatory cytokines, including interleukin 1 (IL-1), and tumor necrosis factor (TNF-alpha ). During step 2, antigen-presenting cells (APCs) trigger the activation of donor-derived T cells, which induce further T-cell expansion, induce cytotoxic T lymphocytes (CTL) and natural killer (NK) cells responses and prime additional mononuclear phagocytes to produce TNF-alpha and IL-1. Also, nitric oxide (NO) is produced by activated macrophages, and it may contribute to the tissue damage seen during step 3. During step 3, the effector phase, activated CTL and NK cells mediate cytotoxicity against target host cells through Fas-Fas ligand interactions and perforin-granzyme B.

## Interactions and regulation (reference wiring, genes placed by orthology)
  Key: -> activation, -| inhibition, => induced expression, =| repressed expression, --- binding, -+- dissociation, ..> indirect effect, -/- lost interaction, ... state change.
  FASLG -> FAS
  CD80/CD86 -> CD28
  103680441 [MHC1] group (103680441 [MHC1], 103656357 [MHC1], 103680561 [MHC1], 103672268 [MHC1], 103682344 [MHC1], 121104340 [MHC1]) -/- KLRD1 group (KLRD1, 103669127 [KLRC1], 103669128 [KLRC1], 103669129 [KLRC1], 103669174 [KLRC1], 103669175 [KLRC1])

## Genes
  IL6 (103658871): interleukin-6 [K05405]
  IL1A (103671864): interleukin-1 alpha [K04383]
  IL1B (103671495): interleukin-1 beta isoform X2 [K04519]
  TNF (103682322): tumor necrosis factor [K03156]
  103665506: MHC class II antigen [K06752]
  103665508: MHC class II antigen [K06752]
  103665509: MHC class II antigen [K06752]
  103665516: MHC class II antigen [K06752]
  103665517: MHC class II antigen [K06752]
  103665518: MHC class II antigen [K06752]
  103665519: MHC class II antigen [K06752]
  103665521: MHC class II antigen [K06752]
  103665522: MHC class II antigen [K06752]
  103665562: MHC class II antigen [K06752]
  CD80 (103678791): T-lymphocyte activation antigen CD80 [K05412]
  CD86 (103678768): T-lymphocyte activation antigen CD86 isoform X1 [K05413]
  CD28 (103659772): T-cell-specific surface glycoprotein CD28 [K06470]
  IL2 (103661804): interleukin-2 [K05429]
  103680441: DLA class I histocompatibility antigen, A9\/A9 alpha chain-like isoform X1 [K06751]
  103656357: H-2 class I histocompatibility antigen, Q10 alpha chain [K06751]
  103680561: DLA class I histocompatibility antigen, A9\/A9 alpha chain-like [K06751]
  103672268: class I histocompatibility antigen, Gogo-OKO alpha chain [K06751]
  103682344: patr class I histocompatibility antigen, A-2 alpha chain-like [K06751]
  121104340: LOW QUALITY PROTEIN: DLA class I histocompatibility antigen, A9\/A9 alpha chain-like [K06751]
  FASLG (103668115): tumor necrosis factor ligand superfamily member 6 [K04389]
  FAS (103661934): tumor necrosis factor receptor superfamily member 6 [K04390]
  PRF1 (121101235): perforin-1 [K07818]
  103679303: granzyme B [K01353; EC 3.4.21.79]
  IFNG (103656858): interferon gamma [K04687]
  103669127: killer cell lectin-like receptor subfamily C1 [K06541]
  103669128: killer cell lectin-like receptor subfamily C1 [K06541]
  103669129: killer cell lectin-like receptor subfamily C1 [K06541]
  103669174: killer cell lectin-like receptor subfamily C1 [K06541]
  103669175: killer cell lectin-like receptor subfamily C1 [K06541]
  KLRD1 (103669132): natural killer cells antigen CD94 isoform X1 [K06516]

## Compounds on the reference map, across all species
Lipopolysaccharide; Nitric oxide

## Related pathways
  Cytokine-cytokine receptor interaction; Apoptosis; Cell adhesion molecules; Antigen processing and presentation; Toll-like receptor signaling pathway; Natural killer cell mediated cytotoxicity; T cell receptor signaling pathway
